# Adipocytokine signaling pathway - Seriola lalandi dorsalis (Yellowtail amberjack)
KEGG pathway slal04920
Organism: Seriola lalandi dorsalis (Yellowtail amberjack) (Eukaryotes > Animals > Fishes > other Teleostei)
Projected from a reference pathway through KEGG orthologs, so not all of it need apply to this organism.
Class: Organismal Systems > Endocrine system

Increased adipocyte volume and number are positively correlated with leptin production, and negatively correlated with production of adiponectin. Leptin is an important regulator of energy intake and metabolic rate primarily by acting at hypothalamic nuclei. Leptin exerts its anorectic effects by modulating the levels of neuropeptides such as NPY, AGRP, and alpha-MSH. This leptin action is through the JAK kinase, STAT3 phosphorylation, and nuclear transcriptional effect. Adiponectin lowers plasma glucose and FFAs. These effects are partly accounted for by adiponectin-induced AMPK activation, which in turn stimulates skeletal muscle fatty acid oxidation and glucose uptake. Furthermore, activation of AMPK by adiponectin suppresses endogenous glucose production, concomitantly with inhibition of PEPCK and G6Pase expression. The proinflammatory cytokine TNFalpha has been implicated as a link between obesity and insulin resistance. TNFalpha interferes with early steps of insulin signaling. Several data have shown that TNFalpha inhibits IRS1 tyrosine phosphorylation by promoting its serine phosphorylation. Among the serine/threonine kinases activated by TNFalpha, JNK, mTOR and IKK have been shown to be involved in this phosphorylation.

## Interactions and regulation (reference wiring, genes placed by orthology)
tnfa/tnfb activates tnfrsf1a/111666877 [TNFRSF1A] and tnfrsf1b.
tnfrsf1a/111666877 [TNFRSF1A] activates tradd.
tradd activates traf2a/traf2b/111666015 [TRAF2].
traf2a/traf2b/111666015 [TRAF2] indirectly activates mtor, mapk9 group (mapk9, mapk10, mapk8a, 111664771 [JNK]) and ikbkb group (ikbkb, ikbkg, 111655428 [IKBKA], 111658207 [IKBKA]).
mtor inhibits irs2b group (irs2b, irs4b, 111665735 [IRS1], 111646010 [IRS2]).
ikbkb group activates nfkbiab/nfkbie/111672507 [NFKBIA] by phosphorylation.
ikbkb group inhibits irs2b group by phosphorylation.
mapk9 group inhibits irs2b group by phosphorylation.
tnfrsf1b activates traf2a/traf2b/111666015 [TRAF2].
nfkb1/rela dissociates from nfkbiab/nfkbie/111672507 [NFKBIA].
nfkb1/rela induces expression of socs3a/socs3b.
socs3a/socs3b inhibits irs2b group, lepr and jak2b/111651535 [JAK2].
lepr activates jak2b/111651535 [JAK2].
lepr indirectly activates pparab/pparaa and stk11.
jak2b/111651535 [JAK2] activates stat3 and ptpn11b/ptpn11a by phosphorylation.
stat3 induces expression of socs3a/socs3b, 111646907 [POMC] group (111646907 [POMC], 111650570 [POMC], 111657888 [POMC], 111665689 [POMC]) and cpt1ab group (cpt1ab, cpt1a2b, cpt1b, 111658709 [CPT1A]).
stat3 represses expression of ppargc1a, asip2b group (asip2b, agrp, 111649676 [AGRP], 111652978 [AGRP], 111666577 [AGRP]) and npy.
cpt1ab group is linked to acsl4a group (acsl4a, acsl3b, acsl5, acsl6, acsl2, acsl1a, acsl3a, acsbg2, acsbg1, 111651836 [ACSL], 111653979 [ACSL], 111667608 [ACSL], 111654910 [ACSBG], 111664226 [ACSBG]) via Acyl-CoA.
acsl4a group is linked to Fatty acid (relation type not given).
pparab/pparaa induces expression of cpt1ab group.
pparab/pparaa is linked to Long-chain fatty acid (relation type not given).
stk11 activates prkaa2 group (prkaa2, prkaa1, prkab1b, prkab2, prkab1a, prkag3a, prkag1, prkag3b, 111647310 [PRKAG], 111648137 [PRKAG], 111670476 [PRKAG]) by phosphorylation.
prkaa2 group indirectly activates slc2a4 group (slc2a4, slc2a1c, 111657929 [SLC2A1], 111658845 [SLC2A1]).
prkaa2 group indirectly inhibits pck2/pck1 and g6pc2 group (g6pc2, g6pc1a.1, g6pc3, g6pc1a.2).
prkaa2 group inhibits acacb by phosphorylation.
acacb is linked to cpt1ab group via Malonyl-CoA.
prkcq activates ikbkb group and mapk9 group.
prkcq is linked to Diacylglycerol (relation type not given).
akt3a group (akt3a, akt3b, akt2, akt1, 111653974 [AKT]) is linked to N-Acylsphingosine (relation type not given).
cd36 is linked to Fatty acid (relation type not given).
111656484 [LEP] activates lepr.
adipor2/adipor1a indirectly activates pparab/pparaa.
adipor2/adipor1a binds appl1.
Calcium cation activates camkk2.
camkk2 activates prkaa2 group by phosphorylation.
rxraa group (rxraa, rxrba, rxrgb, 111668805 [RXRA]) is linked to 9-cis-Retinoic acid (relation type not given).

## Genes
prkag3a (111644420): 5'-AMP-activated protein kinase, regulatory gamma subunit [K07200]
prkab1b (111645026): 5'-AMP-activated protein kinase, regulatory beta subunit [K07199]
akt3a (111645313): RAC-gamma serine\/threonine-protein kinase [K04456; EC 2.7.11.1]
lepr (111645375): leptin receptor isoform X1 [K05062]
acsbg2 (111645377): long-chain-fatty-acid--CoA ligase ACSBG2 isoform X1 [K15013; EC 6.2.1.3]
tnfa (111645657): tumor necrosis factor superfamily, member 2 [K03156]
111646010: insulin receptor substrate 2 [K07187]
tradd (111646245): tumor necrosis factor receptor type 1-associated DEATH domain protein [K03171]
acsl4a (111646477): long-chain-fatty-acid--CoA ligase 4-like [K01897; EC 6.2.1.3]
mapk9 (111646556): mitogen-activated protein kinase 9-like [K04440; EC 2.7.11.24]
slc2a1c (111646791): MFS transporter, SP family, solute carrier family 2 (facilitated glucose transporter), member 1 [K07299]
111646907: proopiomelanocortin [K05228]
111647310: 5'-AMP-activated protein kinase, regulatory gamma subunit [K07200]
traf2a (111647918): TNF receptor-associated factor 2-like [K03173; EC 2.3.2.27]
111648137: 5'-AMP-activated protein kinase, regulatory gamma subunit [K07200]
pck2 (111648212): phosphoenolpyruvate carboxykinase, cytosolic [GTP]-like [K01596; EC 4.1.1.32]
111649676: agouti related protein [K05231]
prkaa2 (111649950): 5'-AMP-activated protein kinase catalytic subunit alpha-2-like isoform X1 [K07198; EC 2.7.11.31]
pparab (111650434): peroxisome proliferator-activated receptor alpha-like [K07294]
111650570: proopiomelanocortin [K05228]
slc2a4 (111650692): solute carrier family 2, facilitated glucose transporter member 4 [K07191]
111651535: tyrosine-protein kinase JAK2-like [K04447; EC 2.7.10.2]
111651836: long-chain-fatty-acid--CoA ligase 4-like [K01897; EC 6.2.1.3]
pparaa (111651966): peroxisome proliferator-activated receptor alpha isoform X1 [K07294]
pck1 (111652122): phosphoenolpyruvate carboxykinase, cytosolic [GTP] [K01596; EC 4.1.1.32]
stk11 (111652612): serine/threonine-protein kinase STK11 [K07298; EC 2.7.11.1]
111652978: agouti related protein [K05231]
camkk2 (111652996): calcium\/calmodulin-dependent protein kinase kinase 2-like isoform X1 [K07359; EC 2.7.11.17]
111653974: RAC-beta serine\/threonine-protein kinase-like [K04456; EC 2.7.11.1]
111653979: long-chain-fatty-acid--CoA ligase 4-like [K01897; EC 6.2.1.3]
acsl3b (111654481): long-chain-fatty-acid--CoA ligase 3-like [K01897; EC 6.2.1.3]
g6pc2 (111654531): glucose-6-phosphatase 2 [K01084; EC 3.1.3.9]
prkab2 (111654804): 5'-AMP-activated protein kinase, regulatory beta subunit [K07199]
111654910: long-chain-fatty-acid--CoA ligase ACSBG2-like [K15013; EC 6.2.1.3]
111655428: inhibitor of nuclear factor kappa-B kinase subunit alpha-like [K04467; EC 2.7.11.10]
tnfb (111655660): tumor necrosis factor superfamily, member 2 [K03156]
rxraa (111655951): retinoic acid receptor RXR-alpha [K08524]
prkab1a (111655957): 5'-AMP-activated protein kinase, regulatory beta subunit [K07199]
ptpn11b (111656118): tyrosine-protein phosphatase non-receptor type 11-like isoform X1 [K07293; EC 3.1.3.48]
mtor (111656119): serine/threonine-protein kinase mTOR isoform X1 [K07203; EC 2.7.11.1]
g6pc1a.1 (111656130): glucose-6-phosphatase-like [K01084; EC 3.1.3.9]
g6pc3 (111656159): glucose-6-phosphatase 3 [K01084; EC 3.1.3.9]
g6pc1a.2 (111656166): glucose-6-phosphatase [K01084; EC 3.1.3.9]
acsl5 (111656174): long-chain-fatty-acid--CoA ligase 5 [K01897; EC 6.2.1.3]
rxrgb (111656331): retinoic acid receptor RXR-gamma-B isoform X1 [K08526]
111656484: leptin [K05424]
mapk10 (111656807): mitogen-activated protein kinase 10 isoform X1 [K04440; EC 2.7.11.24]
acsl6 (111657379): long-chain-fatty-acid--CoA ligase 6 [K01897; EC 6.2.1.3]
socs3a (111657717): suppressor of cytokine signaling 3 [K04696]
111657888: proopiomelanocortin [K05228]
tnfrsf1b (111657911): tumor necrosis factor receptor superfamily member 1B [K05141]
111657929: MFS transporter, SP family, solute carrier family 2 (facilitated glucose transporter), member 1 [K07299]
mapk8a (111658196): mitogen-activated protein kinase 8-like isoform X1 [K04440; EC 2.7.11.24]
111658207: inhibitor of nuclear factor kappa-B kinase subunit alpha-like [K04467; EC 2.7.11.10]
111658709: carnitine O-palmitoyltransferase 1, liver isoform-like isoform X1 [K08765; EC 2.3.1.21]
111658845: MFS transporter, SP family, solute carrier family 2 (facilitated glucose transporter), member 1 [K07299]
akt3b (111659458): RAC-gamma serine\/threonine-protein kinase-like [K04456; EC 2.7.11.1]
ikbkg (111659926): NF-kappa-B essential modulator isoform X1 [K07210]
cd36 (111660053): platelet glycoprotein 4 [K06259]
acacb (111660366): acetyl-CoA carboxylase 2 isoform X1 [K01946; EC 6.4.1.2, 6.3.4.14, 2.1.3.15]
stat3 (111660433): signal transducer and activator of transcription 3 isoform X1 [K04692]
rxrba (111661213): retinoic acid receptor RXR-beta-A isoform X1 [K08525]
asip2b (111661274): agouti related protein [K05231]
prkcq (111661316): protein kinase C theta type [K18052; EC 2.7.11.13]
nfkbie (111661549): NF-kappa-B inhibitor epsilon [K05872]
cpt1ab (111661771): carnitine O-palmitoyltransferase 1, liver isoform-like isoform X1 [K08765; EC 2.3.1.21]
irs2b (111662143): insulin receptor substrate 2 [K07187]
cpt1a2b (111662452): carnitine O-palmitoyltransferase 1, liver isoform-like [K08765; EC 2.3.1.21]
adipor2 (111663680): adiponectin receptor [K07297]
acsl2 (111663892): long-chain-fatty-acid--CoA ligase 1-like [K01897; EC 6.2.1.3]
acsl1a (111664013): long-chain-fatty-acid--CoA ligase 1-like isoform X1 [K01897; EC 6.2.1.3]
111664226: long-chain-fatty-acid--CoA ligase ACSBG1-like [K15013; EC 6.2.1.3]
111664771: mitogen-activated protein kinase 8 [K04440; EC 2.7.11.24]
traf2b (111664872): TNF receptor-associated factor 2-like [K03173; EC 2.3.2.27]
akt2 (111665447): RAC-beta serine\/threonine-protein kinase [K04456; EC 2.7.11.1]
nfkb1 (111665614): LOW QUALITY PROTEIN: nuclear factor NF-kappa-B p105 subunit-like [K02580]
111665689: proopiomelanocortin [K05228]
111665735: insulin receptor substrate 1 [K16172]
ppargc1a (111665947): peroxisome proliferator-activated receptor gamma coactivator 1-alpha isoform X1 [K07202]
jak2b (111665981): tyrosine-protein kinase JAK2 [K04447; EC 2.7.10.2]
ikbkb (111665990): inhibitor of nuclear factor kappa-B kinase subunit beta [K07209; EC 2.7.11.10]
111666015: TNF receptor-associated factor 2-like [K03173; EC 2.3.2.27]
ptpn11a (111666017): tyrosine-protein phosphatase non-receptor type 11 isoform X1 [K07293; EC 3.1.3.48]
111666577: agouti related protein [K05231]
111666877: tumor necrosis factor receptor superfamily member 1A [K03158]
acsbg1 (111666975): long-chain-fatty-acid--CoA ligase ACSBG1 isoform X1 [K15013; EC 6.2.1.3]
irs4b (111667114): insulin receptor substrate 2 [K07187]
agrp (111667241): agouti related protein [K05231]
111667608: long-chain-fatty-acid--CoA ligase 1-like isoform X1 [K01897; EC 6.2.1.3]
prkag1 (111667735): 5'-AMP-activated protein kinase subunit gamma-1 [K07200]
adipor1a (111667831): adiponectin receptor protein 1 [K07297]
prkaa1 (111668062): 5'-AMP-activated protein kinase catalytic subunit alpha-1 [K07198; EC 2.7.11.31]
appl1 (111668209): DCC-interacting protein 13-alpha [K08733]
111668805: retinoic acid receptor RXR-beta-A-like [K08524]
tnfrsf1a (111669911): tumor necrosis factor receptor superfamily member 1A [K03158]
npy (111670101): pro-neuropeptide Y [K05232]
rela (111670446): transcription factor p65 isoform X1 [K04735]
111670476: 5'-AMP-activated protein kinase, regulatory gamma subunit [K07200]
cpt1b (111671246): carnitine O-palmitoyltransferase 1, liver isoform-like [K08765; EC 2.3.1.21]
acsl3a (111671267): long-chain-fatty-acid--CoA ligase 3 [K01897; EC 6.2.1.3]
111672507: NF-kappa-B inhibitor alpha-like [K04734]
prkag3b (111673153): 5'-AMP-activated protein kinase, regulatory gamma subunit [K07200]
akt1 (111673263): RAC-alpha serine/threonine-protein kinase isoform X1 [K04456; EC 2.7.11.1]
socs3b (111673508): suppressor of cytokine signaling 3 [K04696]
nfkbiab (111673714): NF-kappa-B inhibitor alpha [K04734]

## Compounds on the reference map, across all species
Acyl-CoA; Calcium cation; Malonyl-CoA; Fatty acid; Diacylglycerol; N-Acylsphingosine; Long-chain fatty acid; 9-cis-Retinoic acid

## Related pathways
MAPK signaling pathway; Insulin signaling pathway
